L-lysine degradation via saccharopine pathway in Melanomma pulvis-pyrius CBS 109.77

Class: Amino-acid degradation. Proteins placed by automatic annotation (unreviewed entries).

Other members. Genes: K505DRAFT_380710 (A0A6A6WPB7)
